Lysine degradation - Methylobacterium radiotolerans
KEGG pathway mrd00310
Organism: Methylobacterium radiotolerans (Prokaryotes > Bacteria > Alphaproteobacteria > Methylobacterium)
Derived from the reference map by orthology, which does not show that the pathway is active here.
Class: Metabolism > Amino acid metabolism

## Reactions
5-Oxopentanoate <=> Glutarate. 5-Oxopentanoate + NAD+ + H2O <=> Glutarate + NADH + H+ (R02401, EC 1.2.1.20). Catalysed by succinate-semialdehyde dehydrogenase / glutarate-semialdehyde dehydrogenase: Mrad2831_2402, Mrad2831_5533.
Glutaryl-CoA => Crotonoyl-CoA. Glutaryl-CoA + Electron-transferring flavoprotein <=> Crotonoyl-CoA + Reduced electron-transferring flavoprotein + CO2 (R02488, EC 1.3.8.6). Catalysed by glutaryl-CoA dehydrogenase: Mrad2831_5095.
Crotonoyl-CoA => (S)-3-Hydroxybutanoyl-CoA. (S)-3-Hydroxybutanoyl-CoA <=> Crotonoyl-CoA + H2O (R03026, EC 4.2.1.17). Catalysed by enoyl-CoA hydratase: Mrad2831_3781; 3-hydroxyacyl-CoA dehydrogenase / enoyl-CoA hydratase / 3-hydroxybutyryl-CoA epimerase: Mrad2831_0006.
(S)-3-Hydroxybutanoyl-CoA <=> Acetoacetyl-CoA. (S)-3-Hydroxybutanoyl-CoA + NAD+ <=> Acetoacetyl-CoA + NADH + H+ (R01975, EC 1.1.1.35). Catalysed by 3-hydroxyacyl-CoA dehydrogenase / enoyl-CoA hydratase / 3-hydroxybutyryl-CoA epimerase: Mrad2831_0006.
Acetoacetyl-CoA => Acetyl-CoA. 2 Acetyl-CoA <=> CoA + Acetoacetyl-CoA (R00238, EC 2.3.1.9). Catalysed by acetyl-CoA C-acetyltransferase: Mrad2831_0003, Mrad2831_0689, Mrad2831_4451, Mrad2831_5118.
(R)-2-Hydroxyglutarate <=> 2-Oxoglutarate (R13036, EC 1.1.-.-). Catalysed by (R)-2-hydroxyglutarate dehydrogenase: Mrad2831_3570, Mrad2831_4140.
[Dihydrolipoyllysine-residue succinyltransferase] S-glutaryldihydrolipoyllysine => Glutaryl-CoA. Glutaryl-CoA + Enzyme N6-(dihydrolipoyl)lysine <=> CoA + [Dihydrolipoyllysine-residue succinyltransferase] S-glutaryldihydrolipoyllysine (R02571, EC 2.3.1.61). Catalysed by 2-oxoglutarate dehydrogenase E2 component (dihydrolipoamide succinyltransferase): Mrad2831_0924.
Enzyme N6-(dihydrolipoyl)lysine => Enzyme N6-(lipoyl)lysine. Enzyme N6-(dihydrolipoyl)lysine + NAD+ <=> Enzyme N6-(lipoyl)lysine + NADH + H+ (R07618, EC 1.8.1.4). Catalysed by dihydrolipoyl dehydrogenase: Mrad2831_0926, Mrad2831_0994, Mrad2831_3724, Mrad2831_5611.
L-Lysine <=> (3S)-3,6-Diaminohexanoate (R00461, EC 5.4.3.2). Catalysed by lysine 2,3-aminomutase: Mrad2831_2740.
D-Lysine <=> 6-Amino-2-oxohexanoate. D-Lysine + 2-Oxo acid <=> 6-Amino-2-oxohexanoate + D-Amino acid (R02851, EC 2.6.1.21). Catalysed by D-alanine transaminase: Mrad2831_5636.
L-Hydroxylysine => 5-Phosphooxy-L-lysine. GTP + L-Hydroxylysine <=> GDP + 5-Phosphooxy-L-lysine (R03378, EC 2.7.1.81). Catalysed by hydroxylysine kinase: Mrad2831_3215.
4-Trimethylammoniobutanal => 4-Trimethylammoniobutanoate. 4-Trimethylammoniobutanal + NAD+ + H2O <=> 4-Trimethylammoniobutanoate + NADH + H+ (R03283, EC 1.2.1.3). Catalysed by aldehyde dehydrogenase (NAD+): Mrad2831_3253, Mrad2831_4757, Mrad2831_4827.
